Organism: Brassica rapa
Source: MapMan bin assignment (PLAZA 5.0)

Choline monooxygenase (1):
BraA03t14988Z

Betaine-aldehyde dehydrogenase (1):
BraA06t25682Z

MapMan bin: Secondary metabolism > betaines > glycinebetaine biosynthesis
Identifier: 9.3.1
Parent bin: Secondary metabolism > betaines
Child terms with annotated genes: Secondary metabolism > betaines > glycinebetaine biosynthesis > choline monooxygenase (1); Secondary metabolism > betaines > glycinebetaine biosynthesis > betaine-aldehyde dehydrogenase (1)
